Organism: Bhargavaea ginsengi. Proteins placed by automatic annotation (unreviewed entries).

Sub-pathway: XMP from xanthine
Step 1 of 1: xanthine phosphoribosyltransferase (EC 2.4.2.22). Genes: xpt (SAMN04488127_1118, A0A1H6WDR5)
  XMP + diphosphate = xanthine + 5-phospho-alpha-D-ribose 1-diphosphate [RHEA:10800]

Pathway: XMP biosynthesis via salvage pathway (purine metabolism) in Bhargavaea ginsengi.
